Galactose metabolism in Blautia faecicola

Class: Carbohydrate metabolism. Proteins placed by automatic annotation (unreviewed entries).

Member: UDP-glucose--hexose-1-phosphate uridylyltransferase (EC 2.7.7.12). Genes: galT (ETP43_13720, A0A4Q1RK28)
  alpha-D-galactose 1-phosphate + UDP-alpha-D-glucose = alpha-D-glucose 1-phosphate + UDP-alpha-D-galactose [RHEA:13989]
Member: UDP-glucose 4-epimerase (EC 5.1.3.2). Genes: galE (ETP43_04745, A0A4Q1RG29)
  UDP-alpha-D-glucose = UDP-alpha-D-galactose [RHEA:22168]
